# Polyketide sugar unit biosynthesis - Vogesella sp. XCS3
KEGG pathway vox00523
Organism: Vogesella sp. XCS3 (Prokaryotes > Bacteria > Betaproteobacteria > Vogesella)
Derived from the reference map by orthology, which does not show that the pathway is active here.
Only part of this genome's gene assignments is listed here.
Class: Metabolism > Metabolism of terpenoids and polyketides

## dTDP-L-Rha biosynthesis, Glc-1P => dTDP-L-Rha (module M00793, complete in this genome)
(1) D-Glucose 1-phosphate => dTDP-glucose. dTTP + D-Glucose 1-phosphate <=> Diphosphate + dTDP-glucose (R02328, EC 2.7.7.24). Catalysed by glucose-1-phosphate thymidylyltransferase: rfbA (LCH97_11675).
(2) dTDP-glucose => dTDP-4-oxo-6-deoxy-D-glucose. dTDP-glucose <=> dTDP-4-oxo-6-deoxy-D-glucose + H2O (R06513, EC 4.2.1.46). Catalysed by dTDP-glucose 4,6-dehydratase: rfbB (LCH97_11685).
(3) dTDP-4-oxo-6-deoxy-D-glucose <=> dTDP-4-dehydro-beta-L-rhamnose (R06514, EC 5.1.3.13). Catalysed by dTDP-4-dehydrorhamnose 3,5-epimerase: rfbC (LCH97_11670).
(4) dTDP-4-dehydro-beta-L-rhamnose => dTDP-L-rhamnose. dTDP-L-rhamnose + NADP+ <=> dTDP-4-dehydro-beta-L-rhamnose + NADPH + H+ (R02777, EC 1.1.1.133). Catalysed by dTDP-4-dehydrorhamnose reductase: rfbD (LCH97_11680).

## Modules complete in this genome
* dTDP-L-Rha biosynthesis, Glc-1P => dTDP-L-Rha (M00793)
